Transport, extracellular in Paeniclostridium sordellii UMC4401 (part 1 of 2)
Subsystem of AGORA2 Paeniclostridium sordellii UMC4401, a genome-scale metabolic model of Paeniclostridium sordellii UMC4401, version 2.01. It holds 150 reactions and 131 genes.
Reactions are grouped by the subsystem they have in other AGORA2 strains.

1. 1,2 diacylglycerol transport (extracellular to cytoplasm, n-C18:0)
   1,2-Diacyl-sn-glycerol (dioctadecanoyl, n-C18:0) [extracellular] -> 1,2-Diacyl-sn-glycerol (dioctadecanoyl, n-C18:0) [cytoplasm]

2. Acetaldehyde Reversible Transport
   Acetaldehyde [extracellular] <-> Acetaldehyde [cytoplasm]

3. N-Acetyl-D-glucosamine transport via PEP:Pyr PTS, EC 2.7.1.69
   N-acetyl-D-glucosamine [extracellular] + Phosphoenolpyruvate [cytoplasm] -> N-acetyl-D-glucosamine 6-phosphate(2-) [cytoplasm] + Pyruvate [cytoplasm]
   Genes: Paeniclostridium_sordellii_UMC4401__.RAST.CDS.1071 and unknown gene and Paeniclostridium_sordellii_UMC4401__.RAST.CDS.1071 and Paeniclostridium_sordellii_UMC4401__.RAST.CDS.2520

4. acetate transporter
   Acetate [extracellular] <-> Acetate [cytoplasm]

5. Adenosine Transport Cnt3
   Adenosine [extracellular] + H+ [extracellular] <-> Adenosine [cytoplasm] + H+ [cytoplasm]
   Genes: Paeniclostridium_sordellii_UMC4401__.RAST.CDS.1609 or Paeniclostridium_sordellii_UMC4401__.RAST.CDS.1597

6. Adenosylcobalamin transport via ABC system
   Adenosylcobalamin [extracellular] + ATP [cytoplasm] + H2O [cytoplasm] -> Adenosylcobalamin [cytoplasm] + ADP [cytoplasm] + H+ [cytoplasm] + phosphate [cytoplasm]
   Genes: (Paeniclostridium_sordellii_UMC4401__.RAST.CDS.1999 or Paeniclostridium_sordellii_UMC4401__.RAST.CDS.380 or Paeniclostridium_sordellii_UMC4401__.RAST.CDS.1971) and (Paeniclostridium_sordellii_UMC4401__.RAST.CDS.379 or Paeniclostridium_sordellii_UMC4401__.RAST.CDS.1972 or Paeniclostridium_sordellii_UMC4401__.RAST.CDS.2000) and (Paeniclostridium_sordellii_UMC4401__.RAST.CDS.1973 or Paeniclostridium_sordellii_UMC4401__.RAST.CDS.378)

7. L-alanyl-L-aspartate transport via ABC system
   L-alanyl-L-aspartate [extracellular] + ATP [cytoplasm] + H2O [cytoplasm] -> ADP [cytoplasm] + L-alanyl-L-aspartate [cytoplasm] + H+ [cytoplasm] + phosphate [cytoplasm]
   Genes: Paeniclostridium_sordellii_UMC4401__.RAST.CDS.1277 or Paeniclostridium_sordellii_UMC4401__.RAST.CDS.3019 or Paeniclostridium_sordellii_UMC4401__.RAST.CDS.3017 or Paeniclostridium_sordellii_UMC4401__.RAST.CDS.3018 or Paeniclostridium_sordellii_UMC4401__.RAST.CDS.1276 or Paeniclostridium_sordellii_UMC4401__.RAST.CDS.486 or Paeniclostridium_sordellii_UMC4401__.RAST.CDS.3013 or Paeniclostridium_sordellii_UMC4401__.RAST.CDS.1896 or Paeniclostridium_sordellii_UMC4401__.RAST.CDS.481 or Paeniclostridium_sordellii_UMC4401__.RAST.CDS.1169 or Paeniclostridium_sordellii_UMC4401__.RAST.CDS.1568 or Paeniclostridium_sordellii_UMC4401__.RAST.CDS.3014

8. L-alanyl-L-glutamine transport via ABC system
   L-alanyl-L-glutamine [extracellular] + ATP [cytoplasm] + H2O [cytoplasm] -> ADP [cytoplasm] + L-alanyl-L-glutamine [cytoplasm] + H+ [cytoplasm] + phosphate [cytoplasm]
   Genes: Paeniclostridium_sordellii_UMC4401__.RAST.CDS.3019 or Paeniclostridium_sordellii_UMC4401__.RAST.CDS.1277 or Paeniclostridium_sordellii_UMC4401__.RAST.CDS.3017 or Paeniclostridium_sordellii_UMC4401__.RAST.CDS.1276 or Paeniclostridium_sordellii_UMC4401__.RAST.CDS.3018 or Paeniclostridium_sordellii_UMC4401__.RAST.CDS.1169 or Paeniclostridium_sordellii_UMC4401__.RAST.CDS.1568 or Paeniclostridium_sordellii_UMC4401__.RAST.CDS.481 or Paeniclostridium_sordellii_UMC4401__.RAST.CDS.1896 or Paeniclostridium_sordellii_UMC4401__.RAST.CDS.486 or Paeniclostridium_sordellii_UMC4401__.RAST.CDS.3013 or Paeniclostridium_sordellii_UMC4401__.RAST.CDS.3014

9. L-alanyl-L-glutamate transport via ABC system
   L-alanyl-L-glutamate [extracellular] + ATP [cytoplasm] + H2O [cytoplasm] -> ADP [cytoplasm] + L-alanyl-L-glutamate [cytoplasm] + H+ [cytoplasm] + phosphate [cytoplasm]
   Genes: Paeniclostridium_sordellii_UMC4401__.RAST.CDS.1277 or Paeniclostridium_sordellii_UMC4401__.RAST.CDS.3019 or Paeniclostridium_sordellii_UMC4401__.RAST.CDS.3017 or Paeniclostridium_sordellii_UMC4401__.RAST.CDS.3018 or Paeniclostridium_sordellii_UMC4401__.RAST.CDS.1276 or Paeniclostridium_sordellii_UMC4401__.RAST.CDS.3013 or Paeniclostridium_sordellii_UMC4401__.RAST.CDS.486 or Paeniclostridium_sordellii_UMC4401__.RAST.CDS.481 or Paeniclostridium_sordellii_UMC4401__.RAST.CDS.1896 or Paeniclostridium_sordellii_UMC4401__.RAST.CDS.1169 or Paeniclostridium_sordellii_UMC4401__.RAST.CDS.1568 or Paeniclostridium_sordellii_UMC4401__.RAST.CDS.3014

10. L-alanylglycine transport via ABC system
   L-alanylglycine [extracellular] + ATP [cytoplasm] + H2O [cytoplasm] -> ADP [cytoplasm] + L-alanylglycine [cytoplasm] + H+ [cytoplasm] + phosphate [cytoplasm]
   Genes: Paeniclostridium_sordellii_UMC4401__.RAST.CDS.3019 or Paeniclostridium_sordellii_UMC4401__.RAST.CDS.1277 or Paeniclostridium_sordellii_UMC4401__.RAST.CDS.3017 or Paeniclostridium_sordellii_UMC4401__.RAST.CDS.3018 or Paeniclostridium_sordellii_UMC4401__.RAST.CDS.1276 or Paeniclostridium_sordellii_UMC4401__.RAST.CDS.3014 or Paeniclostridium_sordellii_UMC4401__.RAST.CDS.1169 or Paeniclostridium_sordellii_UMC4401__.RAST.CDS.1568 or Paeniclostridium_sordellii_UMC4401__.RAST.CDS.481 or Paeniclostridium_sordellii_UMC4401__.RAST.CDS.1896 or Paeniclostridium_sordellii_UMC4401__.RAST.CDS.486 or Paeniclostridium_sordellii_UMC4401__.RAST.CDS.3013

11. L-alanyl-L-histidine transport via ABC system
   L-alanyl-L-histidine [extracellular] + ATP [cytoplasm] + H2O [cytoplasm] -> ADP [cytoplasm] + L-alanyl-L-histidine [cytoplasm] + H+ [cytoplasm] + phosphate [cytoplasm]
   Genes: Paeniclostridium_sordellii_UMC4401__.RAST.CDS.3019 or Paeniclostridium_sordellii_UMC4401__.RAST.CDS.1277 or Paeniclostridium_sordellii_UMC4401__.RAST.CDS.3017 or Paeniclostridium_sordellii_UMC4401__.RAST.CDS.3018 or Paeniclostridium_sordellii_UMC4401__.RAST.CDS.1276 or Paeniclostridium_sordellii_UMC4401__.RAST.CDS.3014 or Paeniclostridium_sordellii_UMC4401__.RAST.CDS.1896 or Paeniclostridium_sordellii_UMC4401__.RAST.CDS.481 or Paeniclostridium_sordellii_UMC4401__.RAST.CDS.486 or Paeniclostridium_sordellii_UMC4401__.RAST.CDS.3013 or Paeniclostridium_sordellii_UMC4401__.RAST.CDS.1169 or Paeniclostridium_sordellii_UMC4401__.RAST.CDS.1568

12. L-alanyl-L-leucine transport via ABC system
   L-alanyl-L-leucine [extracellular] + ATP [cytoplasm] + H2O [cytoplasm] -> ADP [cytoplasm] + L-alanyl-L-leucine [cytoplasm] + H+ [cytoplasm] + phosphate [cytoplasm]
   Genes: Paeniclostridium_sordellii_UMC4401__.RAST.CDS.1277 or Paeniclostridium_sordellii_UMC4401__.RAST.CDS.3019 or Paeniclostridium_sordellii_UMC4401__.RAST.CDS.3017 or Paeniclostridium_sordellii_UMC4401__.RAST.CDS.1276 or Paeniclostridium_sordellii_UMC4401__.RAST.CDS.3018 or Paeniclostridium_sordellii_UMC4401__.RAST.CDS.3014 or Paeniclostridium_sordellii_UMC4401__.RAST.CDS.481 or Paeniclostridium_sordellii_UMC4401__.RAST.CDS.1896 or Paeniclostridium_sordellii_UMC4401__.RAST.CDS.3013 or Paeniclostridium_sordellii_UMC4401__.RAST.CDS.486 or Paeniclostridium_sordellii_UMC4401__.RAST.CDS.1169 or Paeniclostridium_sordellii_UMC4401__.RAST.CDS.1568

13. L-alanyl-L-threonine transport via ABC system
   L-alanyl-L-threonine [extracellular] + ATP [cytoplasm] + H2O [cytoplasm] -> ADP [cytoplasm] + L-alanyl-L-threonine [cytoplasm] + H+ [cytoplasm] + phosphate [cytoplasm]
   Genes: Paeniclostridium_sordellii_UMC4401__.RAST.CDS.1277 or Paeniclostridium_sordellii_UMC4401__.RAST.CDS.3019 or Paeniclostridium_sordellii_UMC4401__.RAST.CDS.3017 or Paeniclostridium_sordellii_UMC4401__.RAST.CDS.1276 or Paeniclostridium_sordellii_UMC4401__.RAST.CDS.3018 or Paeniclostridium_sordellii_UMC4401__.RAST.CDS.1169 or Paeniclostridium_sordellii_UMC4401__.RAST.CDS.1568 or Paeniclostridium_sordellii_UMC4401__.RAST.CDS.481 or Paeniclostridium_sordellii_UMC4401__.RAST.CDS.1896 or Paeniclostridium_sordellii_UMC4401__.RAST.CDS.486 or Paeniclostridium_sordellii_UMC4401__.RAST.CDS.3013 or Paeniclostridium_sordellii_UMC4401__.RAST.CDS.3014

14. L-Alanine Reversible Transport via Proton Symport
   L-alanine [extracellular] + H+ [extracellular] <-> L-alanine [cytoplasm] + H+ [cytoplasm]
   Genes: Paeniclostridium_sordellii_UMC4401__.RAST.CDS.927

15. arbutin transport via PEP:Pyr PTS
   Arbutin [extracellular] + Phosphoenolpyruvate [cytoplasm] -> Arbutin 6-phosphate [cytoplasm] + Pyruvate [cytoplasm]
   Genes: Paeniclostridium_sordellii_UMC4401__.RAST.CDS.2520 and unknown genes

16. L arginine transport in via proton symport
   L-arginine [extracellular] + H+ [extracellular] -> L-arginine [cytoplasm] + H+ [cytoplasm]

17. Y+Lat2 Utilized Transport
   L-arginine [extracellular] + Ornithine [cytoplasm] <-> L-arginine [cytoplasm] + Ornithine [extracellular]
   Genes: Paeniclostridium_sordellii_UMC4401__.RAST.CDS.1398 or Paeniclostridium_sordellii_UMC4401__.RAST.CDS.2071 or Paeniclostridium_sordellii_UMC4401__.RAST.CDS.1810 or Paeniclostridium_sordellii_UMC4401__.RAST.CDS.1575 or Paeniclostridium_sordellii_UMC4401__.RAST.CDS.2852

18. arsenobetaine transport in via proton symport
   Arsenobetaine [extracellular] + H+ [extracellular] <-> Arsenobetaine [cytoplasm] + H+ [cytoplasm]
   Genes: Paeniclostridium_sordellii_UMC4401__.RAST.CDS.1881 or Paeniclostridium_sordellii_UMC4401__.RAST.CDS.799

19. arsenite transport via diffusion
   arsenite [extracellular] <-> arsenite [cytoplasm]
   Genes: Paeniclostridium_sordellii_UMC4401__.RAST.CDS.1749

20. Arsenate transport via permease
   arsenate [extracellular] <-> arsenate [cytoplasm]
   Genes: Paeniclostridium_sordellii_UMC4401__.RAST.CDS.1749

21. L-aspartate reversible transport via proton symport
   L-aspartate [extracellular] + H+ [extracellular] <-> L-aspartate [cytoplasm] + H+ [cytoplasm]

22. Transport of (R)-3-hydroxybutanoate [extraorganism-cytosol](passive)
   (R)-3-hydroxybutyrate [extracellular] <-> (R)-3-hydroxybutyrate [cytoplasm]
   Genes: Paeniclostridium_sordellii_UMC4401__.RAST.CDS.173

23. Biotin transport via ABC system
   ATP [cytoplasm] + Biotin [extracellular] + H2O [cytoplasm] -> ADP [cytoplasm] + Biotin [cytoplasm] + H+ [cytoplasm] + phosphate [cytoplasm]
   Genes: Paeniclostridium_sordellii_UMC4401__.RAST.CDS.2063

24. butanesulfonate transport via ABC system
   ATP [cytoplasm] + butanesulfonate [extracellular] + H2O [cytoplasm] -> ADP [cytoplasm] + butanesulfonate [cytoplasm] + H+ [cytoplasm] + phosphate [cytoplasm]
   Genes: Paeniclostridium_sordellii_UMC4401__.RAST.CDS.3400 and Paeniclostridium_sordellii_UMC4401__.RAST.CDS.2318 and unknown gene

25. Butyrate Transport via Proton Symport, Reversible
   Butyrate [extracellular] + H+ [extracellular] <-> Butyrate [cytoplasm] + H+ [cytoplasm]

26. Calcium transport via proton antiport, irreversible
   calcium(2+) [extracellular] + H+ [cytoplasm] -> calcium(2+) [cytoplasm] + H+ [extracellular]
   Genes: Paeniclostridium_sordellii_UMC4401__.RAST.CDS.551

27. Cob(1)alamin transport via ABC system, EC 3.6.3.33
   ATP [cytoplasm] + Cob(I)alamin [extracellular] + H2O [cytoplasm] -> ADP [cytoplasm] + Cob(I)alamin [cytoplasm] + H+ [cytoplasm] + phosphate [cytoplasm]
   Genes: unknown gene and (Paeniclostridium_sordellii_UMC4401__.RAST.CDS.1999 or Paeniclostridium_sordellii_UMC4401__.RAST.CDS.1971 or Paeniclostridium_sordellii_UMC4401__.RAST.CDS.380) and (Paeniclostridium_sordellii_UMC4401__.RAST.CDS.2000 or Paeniclostridium_sordellii_UMC4401__.RAST.CDS.379 or Paeniclostridium_sordellii_UMC4401__.RAST.CDS.1972) and (Paeniclostridium_sordellii_UMC4401__.RAST.CDS.378 or Paeniclostridium_sordellii_UMC4401__.RAST.CDS.1973)

28. Cob(II)alamin transport via ABC system
   ATP [cytoplasm] + Cob(II)alamin [extracellular] + H2O [cytoplasm] -> ADP [cytoplasm] + Cob(II)alamin [cytoplasm] + H+ [cytoplasm] + phosphate [cytoplasm]
   Genes: (Paeniclostridium_sordellii_UMC4401__.RAST.CDS.1971 or Paeniclostridium_sordellii_UMC4401__.RAST.CDS.380 or Paeniclostridium_sordellii_UMC4401__.RAST.CDS.1999) and (Paeniclostridium_sordellii_UMC4401__.RAST.CDS.379 or Paeniclostridium_sordellii_UMC4401__.RAST.CDS.1972 or Paeniclostridium_sordellii_UMC4401__.RAST.CDS.2000) and (Paeniclostridium_sordellii_UMC4401__.RAST.CDS.378 or Paeniclostridium_sordellii_UMC4401__.RAST.CDS.1973)

29. cadmium transport out via ABC system, EC 3.6.3.3, 3.6.3.46
   ATP [cytoplasm] + Cadmium [cytoplasm] + H2O [cytoplasm] -> ADP [cytoplasm] + Cadmium [extracellular] + H+ [cytoplasm] + phosphate [cytoplasm]
   Genes: Paeniclostridium_sordellii_UMC4401__.RAST.CDS.3260 or Paeniclostridium_sordellii_UMC4401__.RAST.CDS.1954 or Paeniclostridium_sordellii_UMC4401__.RAST.CDS.2632 or Paeniclostridium_sordellii_UMC4401__.RAST.CDS.1385

30. cellobiose transport via PEPPyr PTS
   cellobiose [extracellular] + Phosphoenolpyruvate [cytoplasm] -> 6-Phospho-beta-D-glucosyl-(1,4)-D-glucose [cytoplasm] + Pyruvate [cytoplasm]
   Genes: ((Paeniclostridium_sordellii_UMC4401__.RAST.CDS.1583 or Paeniclostridium_sordellii_UMC4401__.RAST.CDS.3408 or Paeniclostridium_sordellii_UMC4401__.RAST.CDS.316 or Paeniclostridium_sordellii_UMC4401__.RAST.CDS.3382 or Paeniclostridium_sordellii_UMC4401__.RAST.CDS.1917) and (Paeniclostridium_sordellii_UMC4401__.RAST.CDS.1919 or Paeniclostridium_sordellii_UMC4401__.RAST.CDS.1921)) or Paeniclostridium_sordellii_UMC4401__.RAST.CDS.1918

31. L-cysteinylglycine transport via ABC system
   ATP [cytoplasm] + L-cysteinylglycine [extracellular] + H2O [cytoplasm] -> ADP [cytoplasm] + L-cysteinylglycine [cytoplasm] + H+ [cytoplasm] + phosphate [cytoplasm]
   Genes: Paeniclostridium_sordellii_UMC4401__.RAST.CDS.3019 or Paeniclostridium_sordellii_UMC4401__.RAST.CDS.1277 or Paeniclostridium_sordellii_UMC4401__.RAST.CDS.3017 or Paeniclostridium_sordellii_UMC4401__.RAST.CDS.3018 or Paeniclostridium_sordellii_UMC4401__.RAST.CDS.1276 or Paeniclostridium_sordellii_UMC4401__.RAST.CDS.3014 or Paeniclostridium_sordellii_UMC4401__.RAST.CDS.1896 or Paeniclostridium_sordellii_UMC4401__.RAST.CDS.481 or Paeniclostridium_sordellii_UMC4401__.RAST.CDS.3013 or Paeniclostridium_sordellii_UMC4401__.RAST.CDS.486 or Paeniclostridium_sordellii_UMC4401__.RAST.CDS.1568 or Paeniclostridium_sordellii_UMC4401__.RAST.CDS.1169

32. methanethiol diffusion
   Methanethiol [cytoplasm] <-> Methanethiol [extracellular]

33. CO2 Transporter via Diffusion
   CO2 [extracellular] <-> CO2 [cytoplasm]

34. cobalt transport in/out via permease (no H+)
   Co2+ [cytoplasm] <-> Co2+ [extracellular]
   Genes: Paeniclostridium_sordellii_UMC4401__.RAST.CDS.1423

35. chromate transport out via proton antiport
   chromate [cytoplasm] + H+ [extracellular] <-> chromate [extracellular] + H+ [cytoplasm]
   Genes: Paeniclostridium_sordellii_UMC4401__.RAST.CDS.2985 or Paeniclostridium_sordellii_UMC4401__.RAST.CDS.2986

36. Cytidine Transport in via Proton Symport, Reversible
   Cytidine [extracellular] + H+ [extracellular] <-> Cytidine [cytoplasm] + H+ [cytoplasm]
   Genes: Paeniclostridium_sordellii_UMC4401__.RAST.CDS.1609 or Paeniclostridium_sordellii_UMC4401__.RAST.CDS.1597

37. deoxyadenosine transport in via proton symport reversible
   2-deoxyadenosine [extracellular] + H+ [extracellular] <-> 2-deoxyadenosine [cytoplasm] + H+ [cytoplasm]
   Genes: (Paeniclostridium_sordellii_UMC4401__.RAST.CDS.1597 or Paeniclostridium_sordellii_UMC4401__.RAST.CDS.1609) and unknown gene

38. D-Alanine Transport via Proton Symport
   D-alanine [extracellular] + H+ [extracellular] <-> D-alanine [cytoplasm] + H+ [cytoplasm]
   Genes: Paeniclostridium_sordellii_UMC4401__.RAST.CDS.1221 or Paeniclostridium_sordellii_UMC4401__.RAST.CDS.927 or (Paeniclostridium_sordellii_UMC4401__.RAST.CDS.1221 and unknown gene)

39. M-diaminopimelic acid ABC transport
   meso-2,6-Diaminoheptanedioate [extracellular] + ATP [cytoplasm] + H2O [cytoplasm] -> meso-2,6-Diaminoheptanedioate [cytoplasm] + ADP [cytoplasm] + H+ [cytoplasm] + phosphate [cytoplasm]

40. deoxycytidine transport in via proton symport reversible
   Deoxycytidine [extracellular] + H+ [extracellular] <-> Deoxycytidine [cytoplasm] + H+ [cytoplasm]
   Genes: Paeniclostridium_sordellii_UMC4401__.RAST.CDS.1609 or Paeniclostridium_sordellii_UMC4401__.RAST.CDS.1597

41. deoxyguanosine transport in via proton symport
   Deoxyguanosine [extracellular] + H+ [extracellular] -> Deoxyguanosine [cytoplasm] + H+ [cytoplasm]
   Genes: Paeniclostridium_sordellii_UMC4401__.RAST.CDS.1597 or Paeniclostridium_sordellii_UMC4401__.RAST.CDS.1609

42. deoxyinosine transport in via proton symport
   Deoxyinosine [extracellular] + H+ [extracellular] -> Deoxyinosine [cytoplasm] + H+ [cytoplasm]
   Genes: Paeniclostridium_sordellii_UMC4401__.RAST.CDS.1609 or Paeniclostridium_sordellii_UMC4401__.RAST.CDS.1597

43. Deoxyribose transport via ABC system
   ATP [cytoplasm] + 2-deoxy-D-ribose [extracellular] + H2O [cytoplasm] -> ADP [cytoplasm] + 2-deoxy-D-ribose [cytoplasm] + H+ [cytoplasm] + phosphate [cytoplasm]
   Genes: (Paeniclostridium_sordellii_UMC4401__.RAST.CDS.1539 or Paeniclostridium_sordellii_UMC4401__.RAST.CDS.1304) and (Paeniclostridium_sordellii_UMC4401__.RAST.CDS.1540 or Paeniclostridium_sordellii_UMC4401__.RAST.CDS.1303) and Paeniclostridium_sordellii_UMC4401__.RAST.CDS.1538 and (Paeniclostridium_sordellii_UMC4401__.RAST.CDS.1541 or Paeniclostridium_sordellii_UMC4401__.RAST.CDS.1239)

44. d_Serine transport via proton symport
   H+ [extracellular] + D-serine [extracellular] <-> H+ [cytoplasm] + D-serine [cytoplasm]
   Genes: Paeniclostridium_sordellii_UMC4401__.RAST.CDS.1221

45. deoxyuridine transport in via proton symport
   Deoxyuridine [extracellular] + H+ [extracellular] -> Deoxyuridine [cytoplasm] + H+ [cytoplasm]
   Genes: Paeniclostridium_sordellii_UMC4401__.RAST.CDS.1597 or Paeniclostridium_sordellii_UMC4401__.RAST.CDS.1609

46. D-Lactate Transport via Proton Symport
   H+ [extracellular] + D-lactate [extracellular] <-> H+ [cytoplasm] + D-lactate [cytoplasm]

47. ethanesulfonate transport via ABC system
   ATP [cytoplasm] + ethanesulfonate [extracellular] + H2O [cytoplasm] -> ADP [cytoplasm] + ethanesulfonate [cytoplasm] + H+ [cytoplasm] + phosphate [cytoplasm]
   Genes: Paeniclostridium_sordellii_UMC4401__.RAST.CDS.3400 and unknown gene and Paeniclostridium_sordellii_UMC4401__.RAST.CDS.2318

48. ethanol reversible transport via proton symport
   Ethanol [extracellular] + H+ [extracellular] <-> Ethanol [cytoplasm] + H+ [cytoplasm]

49. iron (II) transport via ABC system
   ATP [cytoplasm] + Fe2+ [extracellular] + H2O [cytoplasm] -> ADP [cytoplasm] + Fe2+ [cytoplasm] + H+ [cytoplasm] + phosphate [cytoplasm]
   Genes: Paeniclostridium_sordellii_UMC4401__.RAST.CDS.2968 or Paeniclostridium_sordellii_UMC4401__.RAST.CDS.2055 or Paeniclostridium_sordellii_UMC4401__.RAST.CDS.1986

50. iron (III) transport via ABC system, EC 3.6.3.30
   ATP [cytoplasm] + Fe3+ [extracellular] + H2O [cytoplasm] -> ADP [cytoplasm] + Fe3+ [cytoplasm] + H+ [cytoplasm] + phosphate [cytoplasm]

51. Ferrichrome transport via ABC module
   ATP [cytoplasm] + Ferrichrome [extracellular] + H2O [cytoplasm] -> ADP [cytoplasm] + Ferrichrome [cytoplasm] + H+ [cytoplasm] + phosphate [cytoplasm]
   Genes: (unknown gene and Paeniclostridium_sordellii_UMC4401__.RAST.CDS.322 and Paeniclostridium_sordellii_UMC4401__.RAST.CDS.320) or unknown genes and Paeniclostridium_sordellii_UMC4401__.RAST.CDS.1849 and unknown gene)

52. formate transport in via proton symport
   Formate [extracellular] + H+ [extracellular] <-> Formate [cytoplasm] + H+ [cytoplasm]
   Genes: Paeniclostridium_sordellii_UMC4401__.RAST.CDS.3005 or Paeniclostridium_sordellii_UMC4401__.RAST.CDS.3006

53. D-fructose transport via PEP:Pyr PTS
   D-Fructose [extracellular] + Phosphoenolpyruvate [cytoplasm] -> D-Fructose 1-phosphate [cytoplasm] + Pyruvate [cytoplasm]
   Genes: Paeniclostridium_sordellii_UMC4401__.RAST.CDS.2520 and Paeniclostridium_sordellii_UMC4401__.RAST.CDS.784 and unknown gene and Paeniclostridium_sordellii_UMC4401__.RAST.CDS.784 and Paeniclostridium_sordellii_UMC4401__.RAST.CDS.784

54. Galactitol transport via PEP:Pyr PTS
   galactitol [extracellular] + Phosphoenolpyruvate [cytoplasm] -> Galactitol 1-phosphate [cytoplasm] + Pyruvate [cytoplasm]
   Genes: unknown genes and Paeniclostridium_sordellii_UMC4401__.RAST.CDS.2520 and unknown genes

55. D-glucosamine transport via PEP:Pyr PTS
   D-Glucosamine [extracellular] + Phosphoenolpyruvate [cytoplasm] -> D-Glucosamine 6-phosphate [cytoplasm] + Pyruvate [cytoplasm]
   Genes: Paeniclostridium_sordellii_UMC4401__.RAST.CDS.2520 and unknown gene

56. Glycoaldehydye reversible transport
   glycolaldehyde [extracellular] <-> glycolaldehyde [cytoplasm]

57. D-glucose transport via PEP:Pyr PTS
   D-glucose [extracellular] + Phosphoenolpyruvate [cytoplasm] -> D-Glucose 6-phosphate [cytoplasm] + Pyruvate [cytoplasm]
   Genes: (Paeniclostridium_sordellii_UMC4401__.RAST.CDS.928 and Paeniclostridium_sordellii_UMC4401__.RAST.CDS.928 and Paeniclostridium_sordellii_UMC4401__.RAST.CDS.928) or (Paeniclostridium_sordellii_UMC4401__.RAST.CDS.928 and Paeniclostridium_sordellii_UMC4401__.RAST.CDS.928 and Paeniclostridium_sordellii_UMC4401__.RAST.CDS.2520 and Paeniclostridium_sordellii_UMC4401__.RAST.CDS.928 and unknown gene) or ((Paeniclostridium_sordellii_UMC4401__.RAST.CDS.3058 or Paeniclostridium_sordellii_UMC4401__.RAST.CDS.823) and (Paeniclostridium_sordellii_UMC4401__.RAST.CDS.3058 or Paeniclostridium_sordellii_UMC4401__.RAST.CDS.823))

58. 4-aminobutyrate/glutamate antiport
   4-Aminobutanoate [cytoplasm] + L-glutamate [extracellular] <-> 4-Aminobutanoate [extracellular] + L-glutamate [cytoplasm]
   Genes: Paeniclostridium_sordellii_UMC4401__.RAST.CDS.4 or Paeniclostridium_sordellii_UMC4401__.RAST.CDS.2844

59. L-glutamate transport via proton symport, reversible
   L-glutamate [extracellular] + H+ [extracellular] <-> L-glutamate [cytoplasm] + H+ [cytoplasm]
   Genes: Paeniclostridium_sordellii_UMC4401__.RAST.CDS.1656 or Paeniclostridium_sordellii_UMC4401__.RAST.CDS.1279 or Paeniclostridium_sordellii_UMC4401__.RAST.CDS.492

60. Glycyl-L-asparagine transport via ABC system
   ATP [cytoplasm] + Glycyl-L-asparagine [extracellular] + H2O [cytoplasm] -> ADP [cytoplasm] + Glycyl-L-asparagine [cytoplasm] + H+ [cytoplasm] + phosphate [cytoplasm]
   Genes: Paeniclostridium_sordellii_UMC4401__.RAST.CDS.3019 or Paeniclostridium_sordellii_UMC4401__.RAST.CDS.1277 or Paeniclostridium_sordellii_UMC4401__.RAST.CDS.3017 or Paeniclostridium_sordellii_UMC4401__.RAST.CDS.1276 or Paeniclostridium_sordellii_UMC4401__.RAST.CDS.3018 or Paeniclostridium_sordellii_UMC4401__.RAST.CDS.3014 or Paeniclostridium_sordellii_UMC4401__.RAST.CDS.1568 or Paeniclostridium_sordellii_UMC4401__.RAST.CDS.1169 or Paeniclostridium_sordellii_UMC4401__.RAST.CDS.486 or Paeniclostridium_sordellii_UMC4401__.RAST.CDS.3013 or Paeniclostridium_sordellii_UMC4401__.RAST.CDS.481 or Paeniclostridium_sordellii_UMC4401__.RAST.CDS.1896

61. Glycyl-L-aspartate transport via ABC system
   ATP [cytoplasm] + Glycyl-L-aspartate [extracellular] + H2O [cytoplasm] -> ADP [cytoplasm] + Glycyl-L-aspartate [cytoplasm] + H+ [cytoplasm] + phosphate [cytoplasm]
   Genes: Paeniclostridium_sordellii_UMC4401__.RAST.CDS.1277 or Paeniclostridium_sordellii_UMC4401__.RAST.CDS.3019 or Paeniclostridium_sordellii_UMC4401__.RAST.CDS.3017 or Paeniclostridium_sordellii_UMC4401__.RAST.CDS.3018 or Paeniclostridium_sordellii_UMC4401__.RAST.CDS.1276 or Paeniclostridium_sordellii_UMC4401__.RAST.CDS.3014 or Paeniclostridium_sordellii_UMC4401__.RAST.CDS.1896 or Paeniclostridium_sordellii_UMC4401__.RAST.CDS.481 or Paeniclostridium_sordellii_UMC4401__.RAST.CDS.3013 or Paeniclostridium_sordellii_UMC4401__.RAST.CDS.486 or Paeniclostridium_sordellii_UMC4401__.RAST.CDS.1568 or Paeniclostridium_sordellii_UMC4401__.RAST.CDS.1169

62. Glycine betaine transport via ABC system
   ATP [cytoplasm] + glycine betaine [extracellular] + H2O [cytoplasm] -> ADP [cytoplasm] + glycine betaine [cytoplasm] + H+ [cytoplasm] + phosphate [cytoplasm]
   Genes: Paeniclostridium_sordellii_UMC4401__.RAST.CDS.171

63. Glycine betaine transport via proton symport, reversible
   glycine betaine [extracellular] + H+ [extracellular] <-> glycine betaine [cytoplasm] + H+ [cytoplasm]
   Genes: Paeniclostridium_sordellii_UMC4401__.RAST.CDS.799 or Paeniclostridium_sordellii_UMC4401__.RAST.CDS.1881

64. glycerol-3-phosphate transport in via proton symport
   Glycerol 3-phosphate [extracellular] + H+ [extracellular] <-> Glycerol 3-phosphate [cytoplasm] + H+ [cytoplasm]
   Genes: Paeniclostridium_sordellii_UMC4401__.RAST.CDS.2908

65. Gly-Cys ABC transporter
   ATP [cytoplasm] + Gly-Cys [extracellular] + H2O [cytoplasm] -> ADP [cytoplasm] + Gly-Cys [cytoplasm] + H+ [cytoplasm] + phosphate [cytoplasm]
   Genes: Paeniclostridium_sordellii_UMC4401__.RAST.CDS.1277 or Paeniclostridium_sordellii_UMC4401__.RAST.CDS.3019 or Paeniclostridium_sordellii_UMC4401__.RAST.CDS.3017 or Paeniclostridium_sordellii_UMC4401__.RAST.CDS.3018 or Paeniclostridium_sordellii_UMC4401__.RAST.CDS.1276 or Paeniclostridium_sordellii_UMC4401__.RAST.CDS.1568 or Paeniclostridium_sordellii_UMC4401__.RAST.CDS.1169 or Paeniclostridium_sordellii_UMC4401__.RAST.CDS.481 or Paeniclostridium_sordellii_UMC4401__.RAST.CDS.1896 or Paeniclostridium_sordellii_UMC4401__.RAST.CDS.3013 or Paeniclostridium_sordellii_UMC4401__.RAST.CDS.486 or Paeniclostridium_sordellii_UMC4401__.RAST.CDS.3014

66. Glycerol Transport via Channel
   Glycerol [cytoplasm] <-> Glycerol [extracellular]
   Genes: Paeniclostridium_sordellii_UMC4401__.RAST.CDS.1237 or Paeniclostridium_sordellii_UMC4401__.RAST.CDS.578

67. Glycyl-L-glutamine transport via ABC system
   ATP [cytoplasm] + Glycyl-L-glutamine [extracellular] + H2O [cytoplasm] -> ADP [cytoplasm] + Glycyl-L-glutamine [cytoplasm] + H+ [cytoplasm] + phosphate [cytoplasm]
   Genes: Paeniclostridium_sordellii_UMC4401__.RAST.CDS.3019 or Paeniclostridium_sordellii_UMC4401__.RAST.CDS.1277 or Paeniclostridium_sordellii_UMC4401__.RAST.CDS.3017 or Paeniclostridium_sordellii_UMC4401__.RAST.CDS.1276 or Paeniclostridium_sordellii_UMC4401__.RAST.CDS.3018 or Paeniclostridium_sordellii_UMC4401__.RAST.CDS.3013 or Paeniclostridium_sordellii_UMC4401__.RAST.CDS.486 or Paeniclostridium_sordellii_UMC4401__.RAST.CDS.481 or Paeniclostridium_sordellii_UMC4401__.RAST.CDS.1896 or Paeniclostridium_sordellii_UMC4401__.RAST.CDS.1568 or Paeniclostridium_sordellii_UMC4401__.RAST.CDS.1169 or Paeniclostridium_sordellii_UMC4401__.RAST.CDS.3014